YAE1: predicted functional interactions
Reactome functional interaction network. Organism: Homo sapiens.

YAE1 has a predicted functional interaction (classifier score) with CIAO2B (0.89).